Heme O biosynthesis in Hymenobacter mucosus

Class: Porphyrin-containing compound metabolism. Proteins placed by automatic annotation (unreviewed entries).

Sub-pathway: heme O from protoheme
Step 1 of 1: heme o synthase (EC 2.5.1.141). Genes: ctaB (SAMN06269173_102133, A0A238W196)
  heme b + (2E,6E)-farnesyl diphosphate + H2O = Fe(II)-heme o + diphosphate [RHEA:28070]
